Organism: Kovacikia minuta CCNUW1, genome GCF_020091585.1 (Cyanobacteriota); 5 of 5 orthologous groups of one pathway present.

- GcvP1, Glycine cleavage system protein P (pyridoxal-binding), N-terminal domain (COG0403; EC 1.4.4.2): K9N68_RS09715 (WP_224344192.1, 997 aa)
  N(6)-[(R)-lipoyl]-L-lysyl-[glycine-cleavage complex H protein] + glycine + H(+) = N(6)-[(R)-S(8)-aminomethyldihydrolipoyl]-L-lysyl-[glycine-cleavage complex H protein] + CO2
- GcvP2, Glycine cleavage system protein P (pyridoxal-binding), C-terminal domain (COG1003; EC 1.4.4.2): K9N68_RS09715 (WP_224344192.1, 997 aa)
  N(6)-[(R)-lipoyl]-L-lysyl-[glycine-cleavage complex H protein] + glycine + H(+) = N(6)-[(R)-S(8)-aminomethyldihydrolipoyl]-L-lysyl-[glycine-cleavage complex H protein] + CO2
- GcvT, Glycine cleavage system protein T (aminomethyltransferase) (COG0404; EC 2.1.2.10): K9N68_RS09725 (WP_224344194.1, 372 aa), K9N68_RS34320 (WP_224346281.1, 1016 aa)
  N(6)-[(R)-S(8)-aminomethyldihydrolipoyl]-L-lysyl-[protein] + (6S)-5,6,7,8-tetrahydrofolate = N(6)-[(R)-dihydrolipoyl]-L-lysyl-[protein] + (6R)-5,10-methylene-5,6,7,8-tetrahydrofolate + NH4(+)
- GcvH, Glycine cleavage system protein H (lipoate-binding) (COG0509): K9N68_RS09720 (WP_224344193.1, 129 aa)
- Lpd, Dihydrolipoyl dehydrogenase (COG1249; EC 1.8.1.4): K9N68_RS03025 (WP_224343050.1, 504 aa), K9N68_RS08735 (WP_224344032.1, 516 aa), K9N68_RS34885 (WP_224346374.1, 472 aa), K9N68_RS37785 (WP_224345971.1, 458 aa)
  N(6)-[(R)-dihydrolipoyl]-L-lysyl-[protein] + NAD(+) = N(6)-[(R)-lipoyl]-L-lysyl-[protein] + NADH + H(+)

Pathway or system: Glycine cleavage.
